# Viral life cycle - HIV-1 - Cajanus cajan (pigeon pea)
KEGG pathway ccaj03250
Organism: Cajanus cajan (pigeon pea) (Eukaryotes > Plants > Eudicots > Pea family)
The steps and any description are KEGG's general ones. This genome's genes are matched to them by orthology.
Class: Genetic Information Processing > Information processing in viruses

## Interactions and regulation (reference wiring, genes placed by orthology)
- Key: -> activation, -| inhibition, => induced expression, =| repressed expression, --- binding, -+- dissociation, ..> indirect effect, -/- lost interaction, ... state change.
- MOS14/109791506 [TRPO3] --- 109813105 [CPSF6_7]/109813111 [CPSF6_7]
- 109813105 [CPSF6_7]/109813111 [CPSF6_7] --- MOS14/109791506 [TRPO3]
- 109790544 [RAN] group (109790544 [RAN], 109790546 [RAN], 109812112 [RAN], 109815489 [RAN], 109815491 [RAN], 109815492 [RAN], 109815493 [RAN], 109815983 [RAN], 109815993 [RAN]) --- 109798780 [XPO1]/109810867 [XPO1]

## Genes
- 109793161: deoxynucleoside triphosphate triphosphohydrolase SAMHD1 homolog isoform X1 [K22544; EC 3.1.5.-]
- PIN1AT (109788404): peptidyl-prolyl cis-trans isomerase Pin1 [K09578; EC 5.2.1.8]
- BSH (109809868): chromatin structure-remodeling complex protein BSH [K11648]
- 109813105: cleavage and polyadenylation specificity factor subunit CG7185 [K14398]
- 109813111: cleavage and polyadenylation specificity factor subunit CG7185 [K14398]
- 109791506: transportin MOS14 isoform X1 [K15436]
- MOS14 (109811662): transportin MOS14 [K15436]
- 109788656: histone acetyltransferase HAC12 [K04498; EC 2.3.1.48]
- 109804918: histone acetyltransferase HAC12 [K04498; EC 2.3.1.48]
- 109807847: histone acetyltransferase HAC1 isoform X1 [K04498; EC 2.3.1.48]
- 109812641: histone acetyltransferase HAC1 isoform X1 [K04498; EC 2.3.1.48]
- HAG1 (109809225): histone acetyltransferase GCN5 [K06062; EC 2.3.1.48]
- 109795332: cyclin-T1-3 isoform X1 [K15188]
- 109800245: cyclin-T1-4 isoform X1 [K15188]
- 109802166: cyclin-T1-3 [K15188]
- 109811531: cyclin-T1-5 isoform X1 [K15188]
- 109817492: cyclin-T1-3 [K15188]
- 109802443: transcription elongation factor SPT4 homolog 1 [K15171]
- GTA2 (109815609): putative transcription elongation factor SPT5 homolog 1 [K15172]
- 109798780: protein EXPORTIN 1A [K14290]
- 109810867: protein EXPORTIN 1A isoform X1 [K14290]
- 109790544: GTP-binding nuclear protein Ran-3 [K07936]
- 109790546: GTP-binding nuclear protein Ran1B [K07936]
- 109812112: GTP-binding nuclear protein Ran-3 [K07936]
- 109815489: GTP-binding nuclear protein Ran1B-like [K07936]
- 109815491: GTP-binding nuclear protein Ran-3 [K07936]
- 109815492: GTP-binding nuclear protein Ran-3 [K07936]
- 109815493: GTP-binding nuclear protein Ran-3 [K07936]
- 109815983: GTP-binding nuclear protein Ran-3 [K07936]
- 109815993: uncharacterized protein LOC109815993 [K07936]
- 109788534: protein ELC-like [K12183]
- VPS20.1 (109814855): vacuolar protein sorting-associated protein 20 homolog 2 [K12195]
- 109799725: vacuolar protein sorting-associated protein 32 homolog 2 [K12194]
- 109818860: vacuolar protein sorting-associated protein 32 homolog 2 [K12194]
- 109818861: vacuolar protein sorting-associated protein 32 homolog 2 [K12194]
- 109813915: vacuolar-sorting protein BRO1 [K12200]
- 109788394: protein SUPPRESSOR OF K(+) TRANSPORT GROWTH DEFECT 1 [K12196]
- 109798711: protein SUPPRESSOR OF K(+) TRANSPORT GROWTH DEFECT 1 isoform X1 [K12196]
- 109817330: protein SUPPRESSOR OF K(+) TRANSPORT GROWTH DEFECT 1 [K12196]
